A KEGG organism pathway
Organism: Selenomonas sputigena (Prokaryotes > Bacteria > other Bacillota > Selenomonas)
The steps and any description are KEGG's general ones. This genome's genes are matched to them by orthology.

Reactions
Digalactosylceramide => Galactosylceramide. Digalactosylceramide + H2O <=> Galactosylceramide + D-Galactose (R04019, EC 3.2.1.22). Catalysed by alpha-galactosidase: Selsp_1874.
Lactosylceramide => Glucosylceramide. Lactosylceramide + H2O <=> Glucosylceramide + D-Galactose (R03355, EC 3.2.1.23). Catalysed by beta-galactosidase: Selsp_1879.
alpha-D-Galactosyl-(1->4)-beta-D-galactosyl-(1->4)-beta-D-glucosyl-(1<->1)-ceramide => Lactosylceramide. alpha-D-Galactosyl-(1->4)-beta-D-galactosyl-(1->4)-beta-D-glucosyl-(1<->1)-ceramide + H2O <=> D-Galactose + Lactosylceramide (R03618, EC 3.2.1.22). Catalysed by alpha-galactosidase: Selsp_1874.

Name of this pathway: Sphingolipid metabolism - Selenomonas sputigena
KEGG pathway ssg00600
Class: Metabolism > Lipid metabolism
